Pathway: Fatty acid degradation - Adelges cooleyi (spruce gall adelgid)
KEGG pathway acoo00071
Organism: Adelges cooleyi (spruce gall adelgid) (Eukaryotes > Animals > Insects > other Insecta)
The steps and any description are KEGG's general ones. This genome's genes are matched to them by orthology.
Class: Metabolism > Lipid metabolism

beta-Oxidation (module M00087, complete in this genome):
1. Palmitoyl-CoA => trans-Hexadec-2-enoyl-CoA. Palmitoyl-CoA + FAD <=> trans-Hexadec-2-enoyl-CoA + FADH2 (R01279, EC 1.3.3.6, 1.3.8.7, 1.3.8.9). Catalysed by acyl-CoA oxidase: 126835365, 126835366, 126835367, 126837651, 126842078, 126842079; acyl-CoA dehydrogenase: Mcad (126836304); very long chain acyl-CoA dehydrogenase: Acadvl (126835221).
2. trans-Hexadec-2-enoyl-CoA <=> (S)-3-Hydroxyhexadecanoyl-CoA. (S)-3-Hydroxyhexadecanoyl-CoA <=> trans-Hexadec-2-enoyl-CoA + H2O (R04738, EC 4.2.1.17). Catalysed by enoyl-CoA hydratase: Echs1 (126833424); enoyl-CoA hydratase / long-chain 3-hydroxyacyl-CoA dehydrogenase: Mtpalpha (126836556).
3. (S)-3-Hydroxyhexadecanoyl-CoA <=> 3-Oxopalmitoyl-CoA. (S)-3-Hydroxyhexadecanoyl-CoA + NAD+ <=> 3-Oxopalmitoyl-CoA + NADH + H+ (R04737, EC 1.1.1.211, 1.1.1.35). Catalysed by 3-hydroxyacyl-CoA dehydrogenase: 126846341; enoyl-CoA hydratase / long-chain 3-hydroxyacyl-CoA dehydrogenase: Mtpalpha.
4. 3-Oxopalmitoyl-CoA <=> Tetradecanoyl-CoA + Acetyl-CoA. Tetradecanoyl-CoA + Acetyl-CoA <=> CoA + 3-Oxopalmitoyl-CoA (R03991, EC 2.3.1.16). Catalysed by acetyl-CoA acyltransferase 2: yip2 (126835015); acetyl-CoA acyltransferase: Mtpbeta (126838281).
5. Tetradecanoyl-CoA => trans-Tetradec-2-enoyl-CoA. Tetradecanoyl-CoA + FAD <=> trans-Tetradec-2-enoyl-CoA + FADH2 (R03990, EC 1.3.3.6, 1.3.8.7, 1.3.8.9). Catalysed by acyl-CoA oxidase: 126835365, 126835366, 126835367, 126837651, 126842078, 126842079; acyl-CoA dehydrogenase: Mcad; very long chain acyl-CoA dehydrogenase: Acadvl.
6. trans-Tetradec-2-enoyl-CoA <=> (S)-3-Hydroxytetradecanoyl-CoA. (S)-3-Hydroxytetradecanoyl-CoA <=> trans-Tetradec-2-enoyl-CoA + H2O (R04740, EC 4.2.1.17). Catalysed by enoyl-CoA hydratase: Echs1; enoyl-CoA hydratase / long-chain 3-hydroxyacyl-CoA dehydrogenase: Mtpalpha.
7. (S)-3-Hydroxytetradecanoyl-CoA <=> 3-Oxotetradecanoyl-CoA. (S)-3-Hydroxytetradecanoyl-CoA + NAD+ <=> 3-Oxotetradecanoyl-CoA + NADH (R04739, EC 1.1.1.211, 1.1.1.35). Catalysed by 3-hydroxyacyl-CoA dehydrogenase: 126846341; enoyl-CoA hydratase / long-chain 3-hydroxyacyl-CoA dehydrogenase: Mtpalpha.
8. 3-Oxotetradecanoyl-CoA <=> Lauroyl-CoA + Acetyl-CoA. Lauroyl-CoA + Acetyl-CoA <=> CoA + 3-Oxotetradecanoyl-CoA (R03858, EC 2.3.1.16). Catalysed by acetyl-CoA acyltransferase 2: yip2; acetyl-CoA acyltransferase: Mtpbeta.
9. Lauroyl-CoA => 2-trans-Dodecenoyl-CoA. Lauroyl-CoA + FAD <=> 2-trans-Dodecenoyl-CoA + FADH2 (R03857, EC 1.3.3.6, 1.3.8.7). Catalysed by acyl-CoA oxidase: 126835365, 126835366, 126835367, 126837651, 126842078, 126842079; acyl-CoA dehydrogenase: Mcad.
10. 2-trans-Dodecenoyl-CoA <=> (S)-3-Hydroxydodecanoyl-CoA. (S)-3-Hydroxydodecanoyl-CoA <=> 2-trans-Dodecenoyl-CoA + H2O (R04170, EC 4.2.1.17). Catalysed by enoyl-CoA hydratase: Echs1; enoyl-CoA hydratase / long-chain 3-hydroxyacyl-CoA dehydrogenase: Mtpalpha.
11. (S)-3-Hydroxydodecanoyl-CoA <=> 3-Oxododecanoyl-CoA. (S)-3-Hydroxydodecanoyl-CoA + NAD+ <=> 3-Oxododecanoyl-CoA + NADH + H+ (R04741, EC 1.1.1.211, 1.1.1.35). Catalysed by 3-hydroxyacyl-CoA dehydrogenase: 126846341; enoyl-CoA hydratase / long-chain 3-hydroxyacyl-CoA dehydrogenase: Mtpalpha.
12. 3-Oxododecanoyl-CoA <=> Decanoyl-CoA + Acetyl-CoA. Decanoyl-CoA + Acetyl-CoA <=> CoA + 3-Oxododecanoyl-CoA (R04742, EC 2.3.1.16). Catalysed by acetyl-CoA acyltransferase 2: yip2; acetyl-CoA acyltransferase: Mtpbeta.
13. Decanoyl-CoA => trans-Dec-2-enoyl-CoA. Decanoyl-CoA + FAD <=> trans-Dec-2-enoyl-CoA + FADH2 (R04754, EC 1.3.3.6, 1.3.8.7). Catalysed by acyl-CoA oxidase: 126835365, 126835366, 126835367, 126837651, 126842078, 126842079; acyl-CoA dehydrogenase: Mcad.
14. trans-Dec-2-enoyl-CoA <=> (S)-Hydroxydecanoyl-CoA. (S)-Hydroxydecanoyl-CoA <=> trans-Dec-2-enoyl-CoA + H2O (R04744, EC 4.2.1.17). Catalysed by enoyl-CoA hydratase: Echs1; enoyl-CoA hydratase / long-chain 3-hydroxyacyl-CoA dehydrogenase: Mtpalpha.
15. (S)-Hydroxydecanoyl-CoA <=> 3-Oxodecanoyl-CoA. (S)-Hydroxydecanoyl-CoA + NAD+ <=> 3-Oxodecanoyl-CoA + NADH + H+ (R04743, EC 1.1.1.211, 1.1.1.35). Catalysed by 3-hydroxyacyl-CoA dehydrogenase: 126846341; enoyl-CoA hydratase / long-chain 3-hydroxyacyl-CoA dehydrogenase: Mtpalpha.
16. 3-Oxodecanoyl-CoA <=> Octanoyl-CoA + Acetyl-CoA. Octanoyl-CoA + Acetyl-CoA <=> CoA + 3-Oxodecanoyl-CoA (R03778, EC 2.3.1.16). Catalysed by acetyl-CoA acyltransferase 2: yip2; acetyl-CoA acyltransferase: Mtpbeta.
17. Octanoyl-CoA => trans-Oct-2-enoyl-CoA. Octanoyl-CoA + FAD <=> trans-Oct-2-enoyl-CoA + FADH2 (R03777, EC 1.3.3.6, 1.3.8.7). Catalysed by acyl-CoA oxidase: 126835365, 126835366, 126835367, 126837651, 126842078, 126842079; acyl-CoA dehydrogenase: Mcad.
18. trans-Oct-2-enoyl-CoA <=> (S)-3-Hydroxyoctanoyl-CoA. (S)-3-Hydroxyoctanoyl-CoA <=> trans-Oct-2-enoyl-CoA + H2O (R04746, EC 4.2.1.17). Catalysed by enoyl-CoA hydratase: Echs1; enoyl-CoA hydratase / long-chain 3-hydroxyacyl-CoA dehydrogenase: Mtpalpha.
19. (S)-3-Hydroxyoctanoyl-CoA <=> 3-Oxooctanoyl-CoA. (S)-3-Hydroxyoctanoyl-CoA + NAD+ <=> 3-Oxooctanoyl-CoA + NADH + H+ (R04745, EC 1.1.1.211, 1.1.1.35). Catalysed by 3-hydroxyacyl-CoA dehydrogenase: 126846341; enoyl-CoA hydratase / long-chain 3-hydroxyacyl-CoA dehydrogenase: Mtpalpha.
20. 3-Oxooctanoyl-CoA <=> Hexanoyl-CoA + Acetyl-CoA. Hexanoyl-CoA + Acetyl-CoA <=> CoA + 3-Oxooctanoyl-CoA (R04747, EC 2.3.1.16). Catalysed by acetyl-CoA acyltransferase 2: yip2; acetyl-CoA acyltransferase: Mtpbeta.
21. Hexanoyl-CoA => trans-Hex-2-enoyl-CoA. Hexanoyl-CoA + FAD <=> trans-Hex-2-enoyl-CoA + FADH2 (R04751, EC 1.3.3.6, 1.3.8.1, 1.3.8.5, 1.3.8.7). Catalysed by acyl-CoA oxidase: 126835365, 126835366, 126835367, 126837651, 126842078, 126842079; butyryl-CoA dehydrogenase: 126835441, 126844116, 126846752, Arc42 (126847190); acyl-CoA dehydrogenase: Mcad; short-chain 2-methylacyl-CoA dehydrogenase: 126841422.
22. trans-Hex-2-enoyl-CoA <=> (S)-Hydroxyhexanoyl-CoA. (S)-Hydroxyhexanoyl-CoA <=> trans-Hex-2-enoyl-CoA + H2O (R04749, EC 4.2.1.17). Catalysed by enoyl-CoA hydratase: Echs1; enoyl-CoA hydratase / long-chain 3-hydroxyacyl-CoA dehydrogenase: Mtpalpha.
23. (S)-Hydroxyhexanoyl-CoA <=> 3-Oxohexanoyl-CoA. (S)-Hydroxyhexanoyl-CoA + NAD+ <=> 3-Oxohexanoyl-CoA + NADH + H+ (R04748, EC 1.1.1.211, 1.1.1.35). Catalysed by 3-hydroxyacyl-CoA dehydrogenase: 126846341; enoyl-CoA hydratase / long-chain 3-hydroxyacyl-CoA dehydrogenase: Mtpalpha.
24. 3-Oxohexanoyl-CoA <=> Butanoyl-CoA + Acetyl-CoA. Acetyl-CoA + Butanoyl-CoA <=> CoA + 3-Oxohexanoyl-CoA (R01177, EC 2.3.1.16, 2.3.1.9). Catalysed by acetyl-CoA C-acetyltransferase: Acat1 (126833347), Acat2 (126846190); acetyl-CoA acyltransferase 2: yip2; acetyl-CoA acyltransferase: Mtpbeta.
25. Butanoyl-CoA => Crotonoyl-CoA. Butanoyl-CoA + FAD <=> FADH2 + Crotonoyl-CoA (R01175, EC 1.3.3.6, 1.3.8.1, 1.3.8.7). Catalysed by acyl-CoA oxidase: 126835365, 126835366, 126835367, 126837651, 126842078, 126842079; butyryl-CoA dehydrogenase: 126835441, 126844116, 126846752, Arc42; acyl-CoA dehydrogenase: Mcad; short-chain 2-methylacyl-CoA dehydrogenase: 126841422.
26. Crotonoyl-CoA <=> (S)-3-Hydroxybutanoyl-CoA. (S)-3-Hydroxybutanoyl-CoA <=> Crotonoyl-CoA + H2O (R03026, EC 4.2.1.17). Catalysed by enoyl-CoA hydratase: Echs1; enoyl-CoA hydratase / long-chain 3-hydroxyacyl-CoA dehydrogenase: Mtpalpha.
27. (S)-3-Hydroxybutanoyl-CoA <=> Acetoacetyl-CoA. (S)-3-Hydroxybutanoyl-CoA + NAD+ <=> Acetoacetyl-CoA + NADH + H+ (R01975, EC 1.1.1.35). Catalysed by 3-hydroxyacyl-CoA dehydrogenase: 126846341.
28. Acetoacetyl-CoA <=> Acetyl-CoA. 2 Acetyl-CoA <=> CoA + Acetoacetyl-CoA (R00238, EC 2.3.1.16, 2.3.1.9). Catalysed by acetyl-CoA C-acetyltransferase: Acat1, Acat2; acetyl-CoA acyltransferase 2: yip2; acetyl-CoA acyltransferase: Mtpbeta.

Further reactions:
- Hexadecanoic acid <=> Palmitoyl-CoA. ATP + Hexadecanoic acid + CoA <=> AMP + Palmitoyl-CoA + Diphosphate (R01280, EC 6.2.1.3). Catalysed by long-chain-fatty-acid---CoA ligase: 126835811, 126844493, 126847676; long-chain-fatty-acid---CoA ligase: bgm (126840244).
- L-Palmitoylcarnitine => Palmitoyl-CoA. Palmitoyl-CoA + L-Carnitine <=> CoA + L-Palmitoylcarnitine (R01923, EC 2.3.1.21). Catalysed by carnitine O-palmitoyltransferase 1, liver isoform: 126834555; carnitine O-palmitoyltransferase 2: CPT2 (126836507).
- Glutaryl-CoA => Crotonoyl-CoA. Glutaryl-CoA + FAD <=> FADH2 + Crotonoyl-CoA + CO2 (R02487, EC 1.3.8.6). Catalysed by glutaryl-CoA dehydrogenase: 126838273.
- cis,cis-3,6-Dodecadienoyl-CoA <=> trans,cis-Lauro-2,6-dienoyl-CoA (R04756, EC 5.3.3.8). Catalysed by Delta3-Delta2-enoyl-CoA isomerase: 126834788, 126839635, 126844302; Delta3-Delta2-enoyl-CoA isomerase: Dci (126846663).
- Primary alcohol <=> Aldehyde. Primary alcohol + NAD+ <=> Aldehyde + NADH + H+ (R00623, EC 1.1.1.1). Catalysed by S-(hydroxymethyl)glutathione dehydrogenase / alcohol dehydrogenase: Fdh (126839399).
- Aldehyde <=> Fatty acid. Aldehyde + NAD+ + H2O <=> Fatty acid + NADH + H+ (R00631, EC 1.2.1.3). Catalysed by aldehyde dehydrogenase (NAD+): 126838004, 126843424, 126843425; aldehyde dehydrogenase family 7 member A1: Aldh7A1 (126839023).

Modules complete in this genome:
- beta-Oxidation, acyl-CoA synthesis (M00086)
- beta-Oxidation (M00087)
